A KEGG organism pathway
Organism: Paramicrobacterium chengjingii (Prokaryotes > Bacteria > Actinomycetota > Paramicrobacterium)
The steps and any description are KEGG's general ones. This genome's genes are matched to them by orthology.

## Reactions
* Daidzin => Daidzein. Daidzin + H2O <=> Daidzein + beta-D-Glucose (R13051, EC 3.2.1.21). Catalysed by beta-glucosidase: HCR76_16405; beta-glucosidase: HCR76_02320, HCR76_15180.
* Genistin => Genistein. Genistin + H2O <=> Genistein + beta-D-Glucose (R13052, EC 3.2.1.21). Catalysed by beta-glucosidase: HCR76_16405; beta-glucosidase: HCR76_02320, HCR76_15180.
* Rutin => Isoquercitrin. Rutin + H2O <=> Isoquercitrin + beta-L-Rhamnose (R13063, EC 3.2.1.40). Catalysed by alpha-L-rhamnosidase: HCR76_02145, HCR76_02165.
* Isoquercitrin => Quercetin. Isoquercitrin + H2O <=> Quercetin + beta-D-Glucose (R13065, EC 3.2.1.21). Catalysed by beta-glucosidase: HCR76_16405; beta-glucosidase: HCR76_02320, HCR76_15180.
* Naringin => Naringenin 7-O-beta-D-glucoside. Naringin + H2O <=> Naringenin 7-O-beta-D-glucoside + beta-L-Rhamnose (R13064, EC 3.2.1.40). Catalysed by alpha-L-rhamnosidase: HCR76_02145, HCR76_02165.
* Naringenin 7-O-beta-D-glucoside => Naringenin. Naringenin 7-O-beta-D-glucoside + H2O <=> Naringenin + beta-D-Glucose (R13081, EC 3.2.1.21). Catalysed by beta-glucosidase: HCR76_16405; beta-glucosidase: HCR76_02320, HCR76_15180.

This pathway is Degradation of flavonoids - Paramicrobacterium chengjingii.
KEGG pathway mchn00946
Class: Metabolism > Biosynthesis of other secondary metabolites

Flavonoids are polyphenolic compounds with the C6-C3-C6 skeleton structure. Natural flavonoids, including their O-glycoside and C-glycoside forms, are synthesized as plant secondary metabolites and thus ubiquitously found in foods of plant origin. Because of the potential health benefits of dietary flavonoids, there has been much interest in characterizing the involvement of gut microbiome and identifying key metabolites and their interactions. For example, equol metabolized from soy products is known to have estrogenic activity.
